KBase model GCF_000025285.1: Pyrimidine metabolism
Organism: Archaeoglobus profundus DSM 5631
26 reactions and 18 genes.
The model file names no subsystems; reactions are grouped by the subsystem or pathway that their identifiers have in BiGG, VMH, KEGG or MetaCyc, so a group may be only a fragment of its pathway.

- ATP + CMP + H+ <-> ADP + CDP in the cytosol. ATP:CMP phosphotransferase (EC 2.7.4.14, 2.7.4.25), encoded by cmk. KEGG R00512.
- ATP + CDP <-> ADP + CTP in the cytosol. ATP:CDP phosphotransferase (EC 2.7.4.6), encoded by ndk. KEGG R00570.
- CTP + trdrd -> H2O + dCTP + trdox in the cytosol. 2'-Deoxyuridine 5'-triphosphate:oxydized-thioredoxin 2'-oxidoreductase (EC 1.17.4.2), encoded by nrdD. KEGG R02022.
- ATP + dCDP <-> ADP + dCTP in the cytosol. ATP:dCDP phosphotransferase (EC 2.7.4.6), encoded by ndk. KEGG R02326.
- NADPH + H+ + trdox <-> NADP + trdrd in the cytosol. NADPH:oxidized-thioredoxin oxidoreductase (EC 1.6.4.5, 1.8.1.9), encoded by ARCPR_RS01800 and trxB. KEGG R02016.
- UTP + trdrd -> H2O + dUTP + trdox in the cytosol. 2'-Deoxyuridine 5'-triphosphate:oxydized-thioredoxin 2'-oxidoreductase (EC 1.17.4.2), encoded by nrdD. KEGG R02023.
- ATP + dUDP <-> ADP + dUTP in the cytosol. ATP:dUDP phosphotransferase (EC 2.7.4.6), encoded by ndk. KEGG R02331.
- H2O + dUTP -> PPi + 2 H+ + dUMP in the cytosol. dUTP nucleotidohydrolase (EC 3.6.1.19, 3.6.1.23), encoded by ARCPR_RS09225. KEGG R02100.
- H2O + dUMP -> Phosphate + Deoxyuridine in the cytosol. 2'-Deoxyuridine 5'-monophosphate phosphohydrolase (EC 3.1.3.5), encoded by surE. KEGG R02102.
- Phosphate + Deoxyuridine <-> Uracil + deoxyribose-1-phosphate in the cytosol. deoxyuridine:orthophosphate 2-deoxy-D-ribosyltransferase (EC 2.4.2.1, 2.4.2.23, 2.4.2.3), encoded by ARCPR_RS05560. KEGG R02484.
- Uracil + ribose-5-phosphate -> H2O + Pseudouridine 5'-phosphate in the cytosol. uracil hydro-lyase (adding D-ribose 5-phosphate;pseudouridine-5'-phosphate-forming) (EC 3.2.-.-, 4.2.1.70), encoded by truA. KEGG R01055.
- 5-10-Methylenetetrahydrofolate + dUMP -> dTMP + Dihydrofolate in the cytosol. 5,10-Methylenetetrahydrofolate:dUMP C-methyltransferase (EC 2.1.1.45), no gene assigned. KEGG R02101.
- ATP + H+ + dTMP <-> ADP + dTDP in the cytosol. ATP:dTMP phosphotransferase (EC 2.7.4.12, 2.7.4.13, 2.7.4.9), encoded by tmk. KEGG R02094.
- ATP + dTDP <-> ADP + TTP in the cytosol. ATP:dTDP phosphotransferase (EC 2.7.4.6), encoded by ndk. KEGG R02093.
- ATP + NH3 + UTP <-> ADP + Phosphate + CTP + 2 H+ in the cytosol. UTP:ammonia ligase(ADP-forming) (EC 6.3.4.2), encoded by pyrG. KEGG R00571.
- ATP + H+ + dCMP <-> ADP + dCDP in the cytosol. ATP:dCMP phosphotransferase (EC 2.7.4.14, 2.7.4.25), encoded by cmk. KEGG R01665.
- H2O + S-Dihydroorotate <-> H+ + N-Carbamoyl-L-aspartate in the cytosol. (S)-Dihydroorotate amidohydrolase (EC 3.5.2.3), encoded by ARCPR_RS08160. KEGG R01993.
- ITP + Cytidine <-> CMP + H+ + IDP in the cytosol. ITP:cytidine 5'-phosphotransferase (EC 2.7.1.48), encoded by cmk. KEGG R00962.
- H2O + 2 ATP + L-Glutamine + H2CO3 -> 2 ADP + Phosphate + L-Glutamate + 2 H+ + Carbamoylphosphate in the cytosol. hydrogen-carbonate:L-glutamine amido-ligase (ADP-forming, carbamate-phosphorylating) (EC 6.3.5.5), encoded by carA and carB. KEGG R00575.
- L-Aspartate + Carbamoylphosphate -> Phosphate + H+ + N-Carbamoyl-L-aspartate in the cytosol. Carbamoyl-phosphate:L-aspartate carbamoyltransferase (EC 2.1.3.2), encoded by pyrB or pyrI. KEGG R01397.
- ATP + UDP <-> ADP + UTP in the cytosol. ATP:UDP phosphotransferase (EC 2.7.4.6), encoded by ndk. KEGG R00156.
- H2O + ATP + L-Glutamine + UTP -> ADP + Phosphate + L-Glutamate + CTP + 2 H+ in the cytosol. UTP:L-glutamine amido-ligase (ADP-forming) (EC 6.3.4.2), encoded by pyrG. KEGG R00573.
- O2 + S-Dihydroorotate -> H2O2 + Orotate in the cytosol. (S)-dihydroorotate:fumarate oxidoreductase (EC 1.3.3.1, 1.3.98.1), no gene assigned. KEGG R01867.
- PRPP + Orotate -> PPi + H+ + Orotidylic acid in the cytosol. Orotidine-5'-phosphate:diphosphate phospho-alpha-D-ribosyl-transferase (EC 2.4.2.10), encoded by pyrE. KEGG R01870.
- H+ + Orotidylic acid -> CO2 + UMP in the cytosol. orotidine-5'-phosphate carboxy-lyase (UMP-forming) (EC 4.1.1.23), encoded by pyrF. KEGG R00965.
- ATP + H+ + UMP -> ADP + UDP in the cytosol. ATP:UMP phosphotransferase (EC 2.7.4.14, 2.7.4.22, 2.7.4.4), no gene assigned. KEGG R00158.

Genes: cmk, ndk, nrdD, pyrF, pyrE, ARCPR_RS08160, truA, pyrG, pyrB, pyrI, carA, carB, surE, ARCPR_RS05560, ARCPR_RS09225, tmk, ARCPR_RS01800, trxB